# Monobactam biosynthesis - Thermaerobacter marianensis
KEGG pathway tmr00261
Organism: Thermaerobacter marianensis (Prokaryotes > Bacteria > Clostridia > Thermaerobacter)
Genes are placed on KEGG's reference pathway by orthology. The organism may not use every step.
Class: Metabolism > Biosynthesis of other secondary metabolites

Monobactams are beta-lactam antibiotics containing a monocyclic beta-lactam nucleus, which is structurally different from penicillin and cephalosporin core structures with another fused ring. This diagram shows biosynthesis of nocardicin A, a naturally occurring monobactam, via the pentapeptide formed by condensation of L-4-hydroxyphenylglycine (L-pHPG), L-arginine and L-serine. Other naturally occurring monobactams are also shown but the biosynthetic pathway is not yet fully characterized. Sulfazecin and other 3-aminomonobactamic acid derivatives are derived from serine or threonine, and tabtoxinine-beta-lactam is a phytotoxin. Aztreonam, a synthetic monobactam originally isolated as SQ 26,180 from Chromobacterium violaceum, is the first clinically used monobactam.

## Reactions
L-Aspartate => 4-Phospho-L-aspartate. ATP + L-Aspartate <=> ADP + 4-Phospho-L-aspartate (R00480, EC 2.7.2.4). Catalysed by aspartate kinase: Tmar_0384, Tmar_1035.
Sulfate => Adenylyl sulfate. ATP + Sulfate <=> Diphosphate + Adenylyl sulfate (R00529, EC 2.7.7.4). Catalysed by sulfate adenylyltransferase: Tmar_2321; 3'-phosphoadenosine 5'-phosphosulfate synthase: Tmar_1633.
Pyruvate + L-Aspartate 4-semialdehyde => (2S,4S)-4-Hydroxy-2,3,4,5-tetrahydrodipicolinate. L-Aspartate 4-semialdehyde + Pyruvate <=> (2S,4S)-4-Hydroxy-2,3,4,5-tetrahydrodipicolinate + H2O (R10147, EC 4.3.3.7). Catalysed by 4-hydroxy-tetrahydrodipicolinate synthase: Tmar_1036, Tmar_1821.
(2S,4S)-4-Hydroxy-2,3,4,5-tetrahydrodipicolinate => 2,3,4,5-Tetrahydrodipicolinate. 2,3,4,5-Tetrahydrodipicolinate + NAD+ + H2O <=> (2S,4S)-4-Hydroxy-2,3,4,5-tetrahydrodipicolinate + NADH + H+ (R04198, EC 1.17.1.8). Catalysed by 4-hydroxy-tetrahydrodipicolinate reductase: Tmar_1031.
(2S,4S)-4-Hydroxy-2,3,4,5-tetrahydrodipicolinate => 2,3,4,5-Tetrahydrodipicolinate. 2,3,4,5-Tetrahydrodipicolinate + NADP+ + H2O <=> (2S,4S)-4-Hydroxy-2,3,4,5-tetrahydrodipicolinate + NADPH + H+ (R04199, EC 1.17.1.8). Catalysed by 4-hydroxy-tetrahydrodipicolinate reductase: Tmar_1031.

## Other genes on the map
Tmar_1034: aspartate semialdehyde dehydrogenase [K00133; EC 1.2.1.11]
